Polyketide sugar unit biosynthesis - Metapseudomonas otitidis
KEGG pathway poj00523
Organism: Metapseudomonas otitidis (Prokaryotes > Bacteria > other Gammaproteobacteria > Metapseudomonas)
Genes are placed on KEGG's reference pathway by orthology. The organism may not use every step.
Class: Metabolism > Metabolism of terpenoids and polyketides

dTDP-L-Rha biosynthesis, Glc-1P => dTDP-L-Rha (module M00793, complete in this genome)
1. D-Glucose 1-phosphate => dTDP-glucose. dTTP + D-Glucose 1-phosphate <=> Diphosphate + dTDP-glucose (R02328, EC 2.7.7.24). Catalysed by glucose-1-phosphate thymidylyltransferase: rfbA (PtoMrB4_53190).
2. dTDP-glucose => dTDP-4-oxo-6-deoxy-D-glucose. dTDP-glucose <=> dTDP-4-oxo-6-deoxy-D-glucose + H2O (R06513, EC 4.2.1.46). Catalysed by dTDP-glucose 4,6-dehydratase: PtoMrB4_53180.
3. dTDP-4-oxo-6-deoxy-D-glucose <=> dTDP-4-dehydro-beta-L-rhamnose (R06514, EC 5.1.3.13). Catalysed by dTDP-4-dehydrorhamnose 3,5-epimerase: PtoMrB4_38610, rfbC-2 (PtoMrB4_53200).
4. dTDP-4-dehydro-beta-L-rhamnose => dTDP-L-rhamnose. dTDP-L-rhamnose + NADP+ <=> dTDP-4-dehydro-beta-L-rhamnose + NADPH + H+ (R02777, EC 1.1.1.133). Catalysed by dTDP-4-dehydrorhamnose reductase: PtoMrB4_08240, rmlD (PtoMrB4_53210).

Further reactions
dTDP-6-deoxy-beta-L-talose <=> dTDP-L-rhamnose (R10279, EC 5.1.3.25). Catalysed by dTDP-L-rhamnose 4-epimerase: PtoMrB4_38540.

Modules complete in this genome
dTDP-L-Rha biosynthesis, Glc-1P => dTDP-L-Rha (M00793)
